Chromatin organisation > post-translational histone modification > histone arginine methylation > histone methylase (PRMT1)
Lolium perenne, MapMan bin assignment (PLAZA 5.0)

Identifier: 12.3.4.1
Parent bin: Chromatin organisation > post-translational histone modification > histone arginine methylation

Genes assigned to this bin (1):
- V3.Lp_chr5_0G11680
